Organism: Legionella nautarum. Proteins placed by automatic annotation (unreviewed entries).

Sub-pathway: UMP from uracil
Step 1 of 1: uracil phosphoribosyltransferase (EC 2.4.2.9). Genes: upp (Lnau_2213, A0A0W0WN48)
  UMP + diphosphate = 5-phospho-alpha-D-ribose 1-diphosphate + uracil [RHEA:13017]

Sub-pathway: UMP from uridine
Step 1 of 1: uridine/cytidine kinase (EC 2.7.1.48). Genes: udk (Lnau_2623, A0A0W0WKZ4)
  cytidine + ATP = CMP + ADP + H(+) [RHEA:24674]
  uridine + ATP = UMP + ADP + H(+) [RHEA:16825]

Pathway: UMP biosynthesis via salvage pathway (pyrimidine metabolism) in Legionella nautarum.
